Pathway: Prodigiosin biosynthesis - Roseateles amylovorans
KEGG pathway roi00333
Organism: Roseateles amylovorans (Prokaryotes > Bacteria > Betaproteobacteria > Roseateles)
Genes are placed on KEGG's reference pathway by orthology. The organism may not use every step.
Only part of this genome's gene assignments is listed here.
Class: Metabolism > Biosynthesis of other secondary metabolites

Reactions:
Malonyl-CoA => Dodecanoyl-[acyl-carrier protein]. Malonyl-CoA + Acetyl-CoA <=> Dodecanoyl-[acyl-carrier protein] (R11671). Catalysed by 3-oxoacyl-[acyl-carrier protein] reductase: N4261_11525, N4261_12220, N4261_13515, fabG (N4261_21905); enoyl-[acyl-carrier protein] reductase I: fabI (N4261_16260); [acyl-carrier-protein] S-malonyltransferase: fabD (N4261_21910).
